Protein modification > dephosphorylation > serine/threonine protein phosphatase superfamily > PPM/PP2C Mn/Mg-dependent phosphatase families > clade F phosphatase
Arabidopsis thaliana, MapMan bin assignment (Mercator4 X4, Ensembl Plants 39)

Identifier: 18.10.1.2.6
Parent bin: Protein modification > dephosphorylation > serine/threonine protein phosphatase superfamily > PPM/PP2C Mn/Mg-dependent phosphatase families

Genes assigned to this bin (7):
AT3G15260, AT1G34750, AT1G78200, PAPP2C, AT2G34740, PIA1, AT4G28400
